One subsystem of fwgem Scytosiphon promiscuus MALE, a genome-scale metabolic model of Scytosiphon promiscuus: 6 reactions and 23 genes.

reaction | equation | compartment | EC | gene rule | PMID
(S)-Malate hydro-lyase | (S)-malate <=> fumarate + H2O | cytosol | - | (S_promiscuus_M_contig38_11667_1) or (S_promiscuus_M_contig25_7279_1) or (S_promiscuus_M_contig49_14146_1) or (S_promiscuus_M_contig3_9475_1) or (S_promiscuus_M_contig25_7280_1) or (S_promiscuus_M_contig107_1333_1) or (S_promiscuus_M_contig25_7277_1) or (S_promiscuus_M_contig107_1329_1) or (S_promiscuus_M_contig25_7276_1) | -
RXN-14971 | an electron-transfer quinone + succinate <=> an electron-transfer quinol + fumarate | cytosol | - | (S_promiscuus_M_contig20_5968_1) or (S_promiscuus_M_contig60_16627_1) or (S_promiscuus_M_contig26_7677_1) or (S_promiscuus_M_contig19_4366_1) | -
Beta-ketoglutaric-isocitric carboxylase | D-threo-isocitrate + NAD+ => 2-oxoglutarate + CO2 + NADH | cytosol | - | (S_promiscuus_M_contig40_12887_1) or (S_promiscuus_M_contig13_2228_1) | -
(S)-malate:NAD+ oxidoreductase | (S)-malate + NAD+ <=> oxaloacetate + NADH + H+ | cytosol | - | (S_promiscuus_M_contig7_17443_1) or (S_promiscuus_M_contig7_17309_1) or (S_promiscuus_M_contig9_19115_1) or (S_promiscuus_M_contig17_3836_1) or (S_promiscuus_M_contig9_18647_1) | -
Citrate oxaloacetate-lyase ((pro-3S)-CH2COO- -> acetyl-CoA) | acetyl-CoA + H2O + oxaloacetate => citrate + CoA + H+ | cytosol | - | S_promiscuus_M_contig2_5413_1 | -
Succinate:CoA ligase (ADP-forming) | succinate + CoA + ATP <=> succinyl-CoA + ADP + phosphate | cytosol | - | (S_promiscuus_M_contig48_14131_1) or (S_promiscuus_M_contig50_15099_1) | -

Subsystem: TCA cycle II (plants and fungi)